EMBL GEMs Pseudomonas kuykendallii NRRL B 59562: Fatty Acid Metabolism
Organism: Pseudomonas kuykendallii NRRL B 59562
3 reactions.
The model file names no subsystems; reactions are grouped by the subsystem or pathway that their identifiers have in BiGG, VMH, KEGG or MetaCyc, so a group may be only a fragment of its pathway.

1. PLCD
   H2O + Phosphatidyl 1D myo inositol => 1,2-Diacyl-sn-glycerol (dihexadecanoyl, n-C16:0) + H+ + 1D-myo-Inositol 1-phosphate  (cytosol)

2. PLIPA1E160, EC 3.1.1.32
   H2O + Phosphatidylethanolamine (dihexadecanoyl, n-C16:0) => 2-Acyl-sn-glycero-3-phosphoethanolamine (n-C16:0) + H+ + Hexadecanoate (n-C16:0)  (cytosol)

3. PLIPA1E180, EC 3.1.1.32
   H2O + Phosphatidylethanolamine (dioctadecanoyl, n-C18:0) => 2-Acyl-sn-glycero-3-phosphoethanolamine (n-C18:0) + H+ + Octadecanoate (n-C18:0)  (cytosol)